apigeninidin 5-O-glucoside biosynthesis

Organism: Panicum virgatum
Source: SwitchgrassCyc enzyme list, placed on PMN pathways by enzyme name (computationally predicted pathway/genome database)

Reaction steps:
1. (2S)-naringenin + NADPH + H+ => apiforol + NADP+ (EC 1.1.1.234; RXN-14425)
   enzyme: naringenin 4-reductase, encoded by Pavir.1NG542000, Pavir.1KG558100
2. apiforol + 2-oxoglutarate + dioxygen => apigeninidin + succinate + CO2 + 2 H2O (EC 1.14.20.-; RXN-14426)
   no enzyme is linked to this step in the database
3. UDP-α-D-glucose + apigeninidin => apigeninidin 5-O-glucoside + UDP + H+ (EC 2.4.1.-; RXN-14427)
   enzyme: apigeninidin 5-O-glucosyltransferase, encoded by Pavir.9NG588000, Pavir.8KG296602, Pavir.8KG311706, Pavir.8KG135700, Pavir.8KG296002, Pavir.8KG296604, Pavir.8KG252000, Pavir.8KG252001, Pavir.8KG252006, Pavir.8KG252003, Pavir.8KG252010, Pavir.8KG296003, Pavir.8KG311704, Pavir.8KG296600, Pavir.8KG398800, Pavir.2KG429500, Pavir.6NG177300, Pavir.2KG429400, Pavir.2KG429800, Pavir.2KG485610, Pavir.2KG428700, Pavir.2KG053500, Pavir.5NG482400, Pavir.2KG428800, Pavir.5NG481400, Pavir.3NG258116, Pavir.5NG481900, Pavir.5NG482200, Pavir.5NG482300, Pavir.5NG481500, Pavir.5NG482100, Pavir.3NG258115, Pavir.3NG258117, Pavir.9KG437500, Pavir.6KG142600, Pavir.3KG267200, Pavir.3KG331900, Pavir.3KG332000, Pavir.3KG331500, Pavir.5KG531500, Pavir.5KG531700, Pavir.5KG531400, Pavir.5KG530800, Pavir.5KG531107, Pavir.5KG531600, Pavir.5KG530600, Pavir.5KG531000, Pavir.2NG502800, Pavir.5KG531100, Pavir.2NG502200, Pavir.2NG503100, Pavir.4NG065200, Pavir.2NG530315, Pavir.2NG502700

Genes (56): Pavir.1NG542000, Pavir.1KG558100, Pavir.9NG588000, Pavir.8KG296602, Pavir.8KG311706, Pavir.8KG135700, Pavir.8KG296002, Pavir.8KG296604, Pavir.8KG252000, Pavir.8KG252001, Pavir.8KG252006, Pavir.8KG252003, Pavir.8KG252010, Pavir.8KG296003, Pavir.8KG311704, Pavir.8KG296600, Pavir.8KG398800, Pavir.2KG429500, Pavir.6NG177300, Pavir.2KG429400, Pavir.2KG429800, Pavir.2KG485610, Pavir.2KG428700, Pavir.2KG053500, Pavir.5NG482400, Pavir.2KG428800, Pavir.5NG481400, Pavir.3NG258116, Pavir.5NG481900, Pavir.5NG482200, Pavir.5NG482300, Pavir.5NG481500, Pavir.5NG482100, Pavir.3NG258115, Pavir.3NG258117, Pavir.9KG437500, Pavir.6KG142600, Pavir.3KG267200, Pavir.3KG331900, Pavir.3KG332000, Pavir.3KG331500, Pavir.5KG531500, Pavir.5KG531700, Pavir.5KG531400, Pavir.5KG530800, Pavir.5KG531107, Pavir.5KG531600, Pavir.5KG530600, Pavir.5KG531000, Pavir.2NG502800, Pavir.5KG531100, Pavir.2NG502200, Pavir.2NG503100, Pavir.4NG065200, Pavir.2NG530315, Pavir.2NG502700

Identifier: PWY-7253
Pathway class: Anthocyanin Biosynthesis
Linked pathways: (2S)-naringenin -> luteolin biosynthesis
Expected taxonomic range: Viridiplantae
Expected taxonomic range: Viridiplantae
References: PMID 11402179, 15944692, 16832053, 12667486, 20458497

Summary (from the reference record of this pathway):
Anthocyanins can be divided in two groups, the common 3-hydroxyanthocyanins which bear a hydroxyl group at the 3-position of the C-ring and the rare 3-deoxyanthocyanidins which are lacking this hydroxyl group. 3-Deoxyanthocyanidins are found mostly in mosses and ferns and have been reported in higher plants especially in the New World angiosperm families Gesneriaceae and Bignoniaceae and some members of the Poaceae such as maize, sorghum and sugarcane. In the highly developed Gesneriaceae species the 3-deoxyanthocyanidins are mostly involved in providing orange-red to scarlet flower colors which have been discussed as attractants for bird pollinators. In addition, they are known to be induced as phytoalexins in response to pathogenic attacks in apple and sorghum [PMID 12667486]. The occurrence of the 3-deoxyanthocyanidins apigeninidin (this pathway) and luteolinidin has been reported from petals of Sinningia cardinalis and silk tissue of maize. Both 3-deoxyanthocyanidins are precursors to the corresponding 5-O-glucosides, i.e. apigeninidin 5-O-glucoside (this pathway) and luteolinidin 5-O-glucoside (see luteolinidin 5-O-glucoside biosynthesis) and the polymerized phlobaphenes in maize [PMID 11402179]. The first committed step of the pathway is the reduction of the respective flavanones forming flavan 4-ols. The structures of the flavan 4-ols have been questioned and a retrodihydrochalcone structure (2,4,4',6-tetrahydroxydihydrochalcone) proposed instead. However, further research is needed to address this question in more detail. Naringenin is the flavanone that starts the apigeninidin 5-O-glucoside biosynthesis. The flavanone 4-reductase catalyzing this reaction has been purified and characterized from Sinningia and maize. It could be demonstrated that the enzyme had a dual activity as it also accepted dihydroflavonols, hence acted as dihydroflavonol 4-reductase (DFR)/flavanone 4-reductase (FNR). The formation of 3-deoxyanthocyanins is influenced by the activity of the flavonoid 3-hydroxylase (F3H), an enzyme involved in the formation of 3-hydroxyanthocyanins, which also competes for the available flavanones. Is the F3H inhibited, e.g in prohexadione-calcium treated Malus [PMID 12667486] or naturally absent or suppressed in certain genotypes the flavanone 4-reductase directs the substrate flow towards the 3-deoxyanthocyanin biosynthesis as no flavan-3,4-diols are available for the dihydroflavonol 4-reductase to act on. The specific anthocyanidin synthase activity which converts the flavanones (here apiforol) to the 3-deoxyanthocyanidins, i.e. apigeninidin has been shown to be expressed in petals of Sinningia but has not yet been purified and characterized. The final step in the pathway is the formation of the 5-O-glucosides which is catalyzed by the 3-deoxyanthocyanin 5-Oglucosyltransferase. This enzyme has been identified and biochemically characterized in petals of Sinningia cardinalis and shown to be very specific for the 3-deoxyanthocyanidins luteolinidin and apigeninidin (this pathway) because it did not accept any other flavonoid substrates (flavonols, flavones, flavanones, 3-hydroxyanthocyanidins) [PMID 20458497]. It has been classified as an UGT88 enzyme, a phylogenetic clade which involves anthocyanidin 5,3-O-glycosyltransferase (see rose anthocyanin biosynthesis I (via cyanidin 5-O-β-D-glucoside)) [PMID 15944692] and chalcone 4'-O-glucosyltransferase (see aurone biosynthesis) [PMID 16832053].
